# Galactose metabolism - Lautropia mirabilis
KEGG pathway lmir00052
Organism: Lautropia mirabilis (Prokaryotes > Bacteria > Betaproteobacteria > Lautropia)
Genes are placed on KEGG's reference pathway by orthology. The organism may not use every step.
Only part of this genome's gene assignments is listed here.
Class: Metabolism > Carbohydrate metabolism

Galactose degradation, Leloir pathway, galactose => alpha-D-glucose-1P (module M00632, complete in this genome)
1) D-Galactose <=> alpha-D-Galactose (R10619, EC 5.1.3.3). Catalysed by aldose 1-epimerase: galM (NCTC12852_02077).
2) alpha-D-Galactose => alpha-D-Galactose 1-phosphate. ATP + alpha-D-Galactose <=> ADP + alpha-D-Galactose 1-phosphate (R01092, EC 2.7.1.6). Catalysed by galactokinase: galK (NCTC12852_02076).
3) alpha-D-Galactose 1-phosphate + UDP-glucose <=> UDP-alpha-D-galactose + D-Glucose 1-phosphate. UDP-glucose + alpha-D-Galactose 1-phosphate <=> D-Glucose 1-phosphate + UDP-alpha-D-galactose (R00955, EC 2.7.7.12). Catalysed by UDPglucose--hexose-1-phosphate uridylyltransferase: galT (NCTC12852_02075).
4) UDP-alpha-D-galactose <=> UDP-glucose. UDP-glucose <=> UDP-alpha-D-galactose (R00291, EC 5.1.3.2). Catalysed by UDP-glucose 4-epimerase: galE_2 (NCTC12852_01042), rffG (NCTC12852_02517).

Further reactions
  D-Tagatose 6-phosphate <=> D-Tagatose 1,6-bisphosphate. D-Tagatose 6-phosphate + ATP <=> D-Tagatose 1,6-bisphosphate + ADP (R03236, EC 2.7.1.11). Catalysed by ATP-dependent phosphofructokinase / diphosphate-dependent phosphofructokinase: pfkA1 (NCTC12852_01478).
  alpha-D-Glucose <=> alpha-D-Glucose 6-phosphate. ATP + alpha-D-Glucose <=> ADP + alpha-D-Glucose 6-phosphate (R01786, EC 2.7.1.2). Catalysed by glucokinase: glk (NCTC12852_00589).
  Sucrose => D-Glucose + D-Fructose. Sucrose + H2O <=> D-Fructose + D-Glucose (R00801, EC 3.2.1.20). Catalysed by alpha-glucosidase: malL (NCTC12852_00944).
  D-Glucose 1-phosphate <=> UDP-glucose. UTP + D-Glucose 1-phosphate <=> Diphosphate + UDP-glucose (R00289, EC 2.7.7.9). Catalysed by UTP--glucose-1-phosphate uridylyltransferase: gtaB (NCTC12852_01650).
  D-Glucose 1-phosphate <=> alpha-D-Glucose 6-phosphate (R00959, EC 5.4.2.2). Catalysed by phosphoglucomutase: pgm (NCTC12852_01769); phosphomannomutase / phosphoglucomutase: algC (NCTC12852_02533).

Modules complete in this genome
  Galactose degradation, Leloir pathway, galactose => alpha-D-glucose-1P (M00632)
  UDP-Gal biosynthesis, Gal => UDP-Gal (M00554)
